Organism: Solanum lycopersicum
Source: MapMan bin assignment (MapMan store resource 539)

Genes assigned to this bin (6):
LOC101268442 LOC101265359 Solyc12g095830 Solyc08g066400 LOC101245026 LOC101267788

MapMan bin: Chromatin organisation > post-translational histone modification > histone phosphorylation > protein kinase (MLK)
Identifier: 12.3.3.2
Parent bin: Chromatin organisation > post-translational histone modification > histone phosphorylation
